Guanine degradation in Mesocricetus auratus

Class: Purine metabolism. Proteins placed by automatic annotation (unreviewed entries).

Sub-pathway: xanthine from guanine
Step 1 of 1: guanine deaminase (EC 3.5.4.3). Genes: Gda (A0A1U7Q4Q9)
  guanine + H2O + H(+) = xanthine + NH4(+) [RHEA:14665]
